mitochondrial electron transport / ATP synthesis > NADH-DH (type II) > external;mitochondrial electron transport / ATP synthesis
Chlamydomonas reinhardtii, MapMan bin assignment (MapMan 3, JGI v5.5)

Parent bin: mitochondrial electron transport / ATP synthesis > NADH-DH (type II)
Child terms with annotated genes: mitochondrial electron transport / ATP synthesis > NADH-DH (type II) > external;mitochondrial electron transport / ATP synthesis > NADH-DH (3)

mitochondrial electron transport / ATP synthesis > NADH-DH (type II) > external;mitochondrial electron transport / ATP synthesis > NADH-DH (3):
- CHLRE_05g232200v5 (uncharacterized protein)
- CHLRE_16g691552v5 (uncharacterized protein)
- CHLRE_19g750547v5 (uncharacterized protein)
